Phospholipid metabolism in Kiloniella spongiae

Class: Lipid metabolism. Proteins placed by automatic annotation (unreviewed entries).

Member: acyl phosphate:glycerol-3-phosphate acyltransferase (EC 2.3.1.275). Genes: plsY (WH96_13375, A0A0H2MCU5)
  an acyl phosphate + sn-glycerol 3-phosphate = a 1-acyl-sn-glycero-3-phosphate + phosphate [RHEA:34075]
Member: phosphate acyltransferase (EC 2.3.1.274). Genes: plsX (WH96_17870, A0A0H2MFB5)
  a fatty acyl-[ACP] + phosphate = an acyl phosphate + holo-[ACP] [RHEA:42292]
